MapMan bin: Amino acid metabolism > degradation > branched-chain amino acid > acyl-CoA dehydrogenase oxidation
Species: Physcomitrium patens
Database: MapMan bin assignment (PLAZA 5.0)
Identifier: 4.2.7.8
Parent bin: Amino acid metabolism > degradation > branched-chain amino acid
Child terms with annotated genes: Amino acid metabolism > degradation > branched-chain amino acid > acyl-CoA dehydrogenase oxidation > ETF electron transfer flavoprotein heterodimer (3); Amino acid metabolism > degradation > branched-chain amino acid > acyl-CoA dehydrogenase oxidation > electron transfer flavoprotein-ubiquinone oxidoreductase (ETF-QO) (1)

Amino acid metabolism > degradation > branched-chain amino acid > acyl-CoA dehydrogenase oxidation > ETF electron transfer flavoprotein heterodimer (3):
LOC112292646, LOC112293076, Pp3c15_18800

Amino acid metabolism > degradation > branched-chain amino acid > acyl-CoA dehydrogenase oxidation > electron transfer flavoprotein-ubiquinone oxidoreductase (ETF-QO) (1):
- LOC112278063 (electron transfer flavoprotein-ubiquinone oxidoreductase, mitochondrial)
